VEGF ligand-receptor interactions

Organism: Rattus norvegicus
Source: Reactome R-RNO-194313; GO: vascular endothelial growth factor receptor signaling pathway (GO:0048010)

Inferred computationally, by protein orthology, from the curated human pathway; names of forms and residue numbers follow that pathway's proteins.

References, PMID: 12613545, 13678960, 16336962, 17002866, 16835467, 15585754, 16633338

Part of: Signaling by VEGF
Sub-pathways:
- VEGF binds to VEGFR leading to receptor dimerization

Steps:

1. Homodimerization of VEGF proteins
Equation: 2 VEGF → VEGF dimer
Takes place in: extracellular region
Where:
  VEGF = any of VEGFA, VEGFB, VEGFC, Vegfd, PGF
  VEGF dimer = any of VEGFA dimer, VEGFB dimer, VEGFC dimer, VEGFD dimer, PGF dimer
  VEGFA dimer = complex of 2 VEGFA
  VEGFB dimer = complex of 2 VEGFB
  VEGFC dimer = complex of 2 VEGFC
  VEGFD dimer = complex of 2 Vegfd
  PGF dimer = complex of 2 PGF
References, PMID: 16835467, 16633338
Leads on, in another pathway, to: VEGF-C,D bind to VEGFR3 leading to receptor dimerization (in VEGF binds to VEGFR leading to receptor dimerization); VEGFA,B,PLGF bind to VEGFR1 leading to receptor dimerization (in VEGF binds to VEGFR leading to receptor dimerization); VEGF-A,C,D bind to VEGFR2 leading to receptor dimerization (in VEGF binds to VEGFR leading to receptor dimerization)

Participating genes (sub-pathways included) (8): Flt1, Flt4, Kdr, Pgf, Vegfa, Vegfb, Vegfc, Vegfd